# Glycosaminoglycan biosynthesis - chondroitin sulfate / dermatan sulfate - Apis florea (little honeybee)
KEGG pathway aflr00532
Organism: Apis florea (little honeybee) (Eukaryotes > Animals > Insects > Hymenoptera)
Derived from the reference map by orthology, which does not show that the pathway is active here.
Class: Metabolism > Glycan biosynthesis and metabolism

[Glycosaminoglycan biosynthesis, linkage tetrasaccharide (module M00057, complete in this genome)]
(1) [Protein]-L-serine => (Xyl)1 (Ser)1. UDP-D-xylose + [Protein]-L-serine <=> UDP + G00154 (R05925, EC 2.4.2.26). Catalysed by protein xylosyltransferase: oxt (100867458).
(2) (Xyl)1 (Ser)1 => (Gal)1 (Xyl)1 (Ser)1. UDP-D-galactose + G00154 <=> UDP + G00155 (R05926, EC 2.4.1.133). Catalysed by xylosylprotein 4-beta-galactosyltransferase: beta4GalT7 (100865921).
(3) (Gal)1 (Xyl)1 (Ser)1 => (Gal)2 (Xyl)1 (Ser)1. UDP-D-galactose + G00155 <=> UDP + G00156 (R05927, EC 2.4.1.134). Catalysed by galactosylxylosylprotein 3-beta-galactosyltransferase: beta3GalTII (100865260).
(4) (Gal)2 (Xyl)1 (Ser)1 => (Gal)2 (GlcA)1 (Xyl)1 (Ser)1. UDP-D-glucuronate + G00156 <=> UDP + G00157 (R05928, EC 2.4.1.135). Catalysed by galactosylgalactosylxylosylprotein 3-beta-glucuronosyltransferase 3: GlcAT-I (100867272).

[Glycosaminoglycan biosynthesis, chondroitin sulfate backbone (module M00058, partly present)]
(1) (Gal)2 (GlcA)1 (Xyl)1 (Ser)1 => (Gal)2 (GalNAc)1 (GlcA)1 (Xyl)1 (Ser)1. Reaction R05929. No gene is listed for this step.
(2) (Gal)2 (GalNAc)1 (GlcA)1 (Xyl)1 (Ser)1 => (Gal)2 (GalNAc)1 (GlcA)2 (Xyl)1 (Ser)1. UDP-D-glucuronate + G00158 <=> UDP + G00159 (R05931, EC 2.4.1.226). Catalysed by chondroitin polymerizing factor: Chpf (100867998); chondroitin sulfate synthase: Chsy (100867685).
(3) (Gal)2 (GalNAc)1 (GlcA)2 (Xyl)1 (Ser)1 => (Gal)2 (GalNAc)2 (GlcA)2 (Xyl)1 (Ser)1. UDP-N-acetyl-D-galactosamine + G00159 <=> UDP + G00160 (R05932, EC 2.4.1.175). Catalysed by chondroitin polymerizing factor: Chpf; chondroitin sulfate synthase: Chsy.

[Other genes on the map]
LOC100864447 (100864447): chondroitin 4-sulfotransferase 11 [K01017; EC 2.8.2.5]
LOC100866603 (100866603): carbohydrate sulfotransferase 11 [K01017; EC 2.8.2.5]

[Modules complete in this genome]
Glycosaminoglycan biosynthesis, linkage tetrasaccharide (M00057)
